Organism: Fluviicola chungangensis. Proteins placed by automatic annotation (unreviewed entries).

Sub-pathway: protein N(6)-(lipoyl)lysine from octanoyl-[acyl-carrier-protein]
Step 1 of 2: lipoyl(octanoyl) transferase (EC 2.3.1.181). Genes: lipB (FO442_07130, A0A556N009)
  octanoyl-[ACP] + L-lysyl-[protein] = N(6)-octanoyl-L-lysyl-[protein] + holo-[ACP] + H(+) [RHEA:17665]
Step 2 of 2: lipoyl synthase (EC 2.8.1.8). Genes: lipA (FO442_08280, A0A556N0P2)
  [[Fe-S] cluster scaffold protein carrying a second [4Fe-4S](2+) cluster] + N(6)-octanoyl-L-lysyl-[protein] + 2 oxidized [2Fe-2S]-[ferredoxin] + 2 S-adenosyl-L-methionine + 4 H(+) = [[Fe-S] cluster scaffold protein] + N(6)-[(R)-dihydrolipoyl]-L-lysyl-[protein] + 4 Fe(3+) + 2 hydrogen sulfide + 2 5'-deoxyadenosine + 2 L-methionine + 2 reduced [2Fe-2S]-[ferredoxin] [RHEA:16585]

Pathway: protein lipoylation via endogenous pathway (protein modification) in Fluviicola chungangensis.
